XMP biosynthesis via de novo pathway in Pararhizobium polonicum

Class: Purine metabolism. Proteins placed by automatic annotation (unreviewed entries).

Sub-pathway: XMP from IMP
Step 1 of 1: IMP dehydrogenase (EC 1.1.1.205). Genes: guaB (ADU59_25240, A0A1C7NUK1)
  IMP + NAD(+) + H2O = XMP + NADH + H(+) [RHEA:11708]
